Protein homeostasis > ubiquitin-proteasome system > ubiquitin-fold protein conjugation > Cullin-based ubiquitylation complexes
Selaginella moellendorffii, MapMan bin assignment (PLAZA 5.0)

Identifier: 19.2.2.8
Parent bin: Protein homeostasis > ubiquitin-proteasome system > ubiquitin-fold protein conjugation
Child terms with annotated genes: Protein homeostasis > ubiquitin-proteasome system > ubiquitin-fold protein conjugation > Cullin-based ubiquitylation complexes > SKP1-CUL1-FBX (SCF) E3 ubiquitin ligase complexes (37); Protein homeostasis > ubiquitin-proteasome system > ubiquitin-fold protein conjugation > Cullin-based ubiquitylation complexes > CUL3-BTB E3 ubiquitin ligase complexes (16); Protein homeostasis > ubiquitin-proteasome system > ubiquitin-fold protein conjugation > Cullin-based ubiquitylation complexes > CUL4-DDB1 E3 ubiquitin ligase complexes (11)

Protein homeostasis > ubiquitin-proteasome system > ubiquitin-fold protein conjugation > Cullin-based ubiquitylation complexes > SKP1-CUL1-FBX (SCF) E3 ubiquitin ligase complexes (37):
- SMO304G0062
- SMO164G0246
- SMO367G1122
- SMO169G0280
- SMO172G0009
- SMO358G0016
- SMO347G0158
- SMO147G0231
- SMO205G0014
- SMO116G0098
- SMO367G0386
- SMO367G0455
- SMO356G0542
- SMO347G0396
- SMO142G0063
- SMO259G0006
- SMO172G0212
- SMO356G0094
- SMO146G0265
- SMO139G0037
- SMO270G0122
- SMO364G0878
- SMO340G0112
- SMO343G0076
- SMO351G0091
- SMO339G0067
- SMO347G0097
- SMO115G0078
- SMO118G0548
- SMO119G0018
- SMO203G0209
- SMO325G0002
- SMO117G0222
- SMO334G0119
- SMO364G0723
- SMO236G0030
- SMO353G0174

Protein homeostasis > ubiquitin-proteasome system > ubiquitin-fold protein conjugation > Cullin-based ubiquitylation complexes > CUL3-BTB E3 ubiquitin ligase complexes (16):
SMO115G0165 SMO116G0461 SMO117G0283 SMO141G0266 SMO147G0068 SMO147G0164 SMO172G0179 SMO174G0126 SMO228G0109 SMO238G0046 SMO358G0147 SMO358G0171 SMO361G0822 SMO364G0489 SMO367G0758 SMO367G1052

Protein homeostasis > ubiquitin-proteasome system > ubiquitin-fold protein conjugation > Cullin-based ubiquitylation complexes > CUL4-DDB1 E3 ubiquitin ligase complexes (11):
SMO351G0573, SMO361G0338, SMO117G0187, SMO358G0162, SMO147G0313, SMO119G0053, SMO134G0287, SMO115G0171, SMO115G0230, SMO115G0289, SMO356G0506
